Organism: Mus musculus (translated from human by orthology)

Regulation collected from pathway and interaction resources:
Adam10 (Disintegrin and metalloproteinase domain-containing protein 10) activates (majority of sources) or inhibits [this gene product] [SIGNOR, Wang; PMID 26284334]
Egfr (Epidermal growth factor receptor) acts on [this gene product] [CellCall, CellPhoneDB, HPRD, PhosphoPoint; PMID 9528863]
Erbb2 (Receptor tyrosine-protein kinase erbB-2) acts on [this gene product] [HPRD, PhosphoPoint; PMID 9662041]
Erbb4 (Receptor tyrosine-protein kinase erbB-4) acts on [this gene product] [CellCall, HPRD, PhosphoPoint; PMID 11254912]
Ar (Androgen receptor) regulates transcription of [this gene product] [HTRIdb; PMID 20610535]
Mycn (N-myc proto-oncogene protein) induces transcription of [this gene product] [HTRI, HTRIdb, DoRothEA confidence D; PMID 16093321]
Binding partners, no direction known: Gmppa [HINT, InnateDB, IntAct; PMID 26871637, 25416956]; Krt31 [HuRI, InnateDB, IntAct; PMID 25416956, 32296183]; Krt33a [HuRI, InnateDB, IntAct; PMID 25416956, 32296183]; Krt33b [HuRI, InnateDB, IntAct; PMID 25416956, 32296183]; Krt34 [HuRI, InnateDB, IntAct; PMID 25416956, 32296183]; Mmp9 [HPRD, SPIKE; PMID 10706134, 16189514]; S100a4 [Lit-BM-17, SPIKE; PMID 19740107]; Sgta [HINT, HuRI, IntAct; PMID 25910212, 32296183]

Target: Btc
Identifier: Q05928
Protein name: Probetacellulin